# Chloroalkane and chloroalkene degradation - Thermodesulfobium narugense
KEGG pathway tnr00625
Organism: Thermodesulfobium narugense (Prokaryotes > Bacteria > Thermodesulfobiota > Thermodesulfobium)
Genes are placed on KEGG's reference pathway by orthology. The organism may not use every step.
Only part of this genome's gene assignments is listed here.
Class: Metabolism > Xenobiotics biodegradation and metabolism

## Reactions
  Chloroacetaldehyde => Chloroacetic acid. Chloroacetaldehyde + NAD+ + H2O <=> Chloroacetic acid + NADH + H+ (R05286, EC 1.2.1.3). Catalysed by aldehyde dehydrogenase (NAD+): Thena_0877.
  trans-3-Chloro-2-propene-1-ol => trans-3-Chloroallyl aldehyde. trans-3-Chloro-2-propene-1-ol + NAD+ <=> trans-3-Chloroallyl aldehyde + NADH + H+ (R05233, EC 1.1.1.1). Catalysed by alcohol dehydrogenase, propanol-preferring: Thena_0865.
  trans-3-Chloroallyl aldehyde => trans-3-Chloroacrylic acid. trans-3-Chloroallyl aldehyde + H2O <=> trans-3-Chloroacrylic acid + 2 H+ (R05237, EC 1.2.1.3). Catalysed by aldehyde dehydrogenase (NAD+): Thena_0877.
  cis-3-Chloro-2-propene-1-ol => cis-3-Chloroallyl aldehyde. cis-3-Chloro-2-propene-1-ol + NAD+ <=> cis-3-Chloroallyl aldehyde + NADH + H+ (R05234, EC 1.1.1.1). Catalysed by alcohol dehydrogenase, propanol-preferring: Thena_0865.
  cis-3-Chloroallyl aldehyde => cis-3-Chloroacrylic acid. cis-3-Chloroallyl aldehyde + H2O <=> cis-3-Chloroacrylic acid + 2 H+ (R05238, EC 1.2.1.3). Catalysed by aldehyde dehydrogenase (NAD+): Thena_0877.
